EMBL GEMs Halorhodospira halophila SL1: Carbohydrates and related molecules
Organism: Halorhodospira halophila SL1
5 reactions and 3 genes.
The model file names no subsystems; reactions are grouped by the subsystem or pathway that their identifiers have in BiGG, VMH, KEGG or MetaCyc, so a group may be only a fragment of its pathway.

- 2 Glyoxylate + H+ → CO2 + 2 Hydroxy 3 oxopropanoate in the cytosol. Glyoxalate carboligase (EC 4.1.1.47), no gene assigned.
- (R)-Glycerate + NAD+ ⇌ H+ + NADH + 2 Hydroxy 3 oxopropanoate in the cytosol. 2 hydroxy 3 oxopropionate reductase  NAD (EC 1.1.1, 1.1.1.60), encoded by WP_011815198.1.
- ATP + 2-Inosose → ADP + Dihydroxyacetone phosphate + 2 H+ + Malonate semialdehyde in the cytosol. Inositol catabolic reactions  lumped, no gene assigned.
- 2-Methylcitrate ⇌ Methylisocitrate in the cytosol. Methyl cis aconitase, encoded by WP_011813869.1.
- H+ + L-tartrate → CO2 + (R)-Glycerate in the cytosol. Tartrate decarboxylase (EC 4.1.1.73), encoded by WP_011813628.1.